L-phenylalanine degradation in Nocardioides scoriae

Class: Amino-acid degradation. Proteins placed by automatic annotation (unreviewed entries).

Other members. Genes: SAMN04488570_0180 (A0A1H1LG61)
